One subsystem of 16bestgem Undaria pinnatifida, a genome-scale metabolic model of Undaria pinnatifida: 6 reactions and 33 genes.

1. NADH:Fe2+ oxidoreductase
   2 a siderophore-bound Fe(III) + NADH => 2 a siderophore-bound Fe(II) + NAD+ + H+  (cytosol)
   Genes: (UNPIN0278CG0150) or (UNPIN1101CG0030) or (UNPIN0361CG0070) or (UNPIN0169CG0020) or (UNPIN0361CG0070 and UNPIN0736CG0030) or (UNPIN0910CG0010 and UNPIN3185CG0010 and UNPIN3745CG0010 and UNPIN1755CG0010 and UNPIN1395CG0010 and UNPIN1052CG0020 and UNPIN0910CG0030 and UNPIN0910CG0040 and UNPIN0368CG0100 and UNPIN1052CG0030 and UNPIN0870CG0050 and UNPIN1556CG0010 and UNPIN1622CG0010 and UNPIN0783CG0010 and UNPIN0368CG0090 and UNPIN1370CG0010) or (UNPIN1101CG0020 and UNPIN1101CG0010) or (UNPIN0169CG0010) or (UNPIN0278CG0150 and UNPIN1101CG0020 and UNPIN1101CG0030 and UNPIN1101CG0010)

2. RXN-14960
   a siderophore-bound Fe(II) + H+ => a siderophore + Fe2+  (cytosol)

3. Fenton reaction
   hydrogen peroxide + Fe2+ => hydroxyl radical + OH- + Fe3+  (cytosol)

4. RXN-12539
   4-(methylsulfanyl)-2-oxobutanoate + hydroxyl radical => ethene + methanethiol + 2 CO2  (cytosol)

5. RXN-12541
   2 dioxygen + 2 Fe2+ => 2 superoxide + 2 Fe3+  (cytosol)

6. Superoxide:superoxide oxidoreductase
   2 superoxide + 2 H+ => hydrogen peroxide + dioxygen  (cytosol)
   Genes: (UNPIN0035CG0160) or (UNPIN0024CG0370 and UNPIN0024CG0430 and UNPIN0001CG1490 and UNPIN0024CG0450) or (UNPIN0194CG0230) or (UNPIN0262CG0090) or (UNPIN0263CG0190) or (UNPIN0024CG0430 and UNPIN0024CG0450) or (UNPIN0024CG0370) or (UNPIN0001CG1490) or (UNPIN0009CG0770) or (UNPIN0024CG0370 and UNPIN0024CG0430 and UNPIN0024CG0450)

Genes: UNPIN0278CG0150, UNPIN1101CG0030, UNPIN0361CG0070, UNPIN0169CG0020, UNPIN0736CG0030, UNPIN0910CG0010, UNPIN3185CG0010, UNPIN3745CG0010, UNPIN1755CG0010, UNPIN1395CG0010, UNPIN1052CG0020, UNPIN0910CG0030, UNPIN0910CG0040, UNPIN0368CG0100, UNPIN1052CG0030, UNPIN0870CG0050, UNPIN1556CG0010, UNPIN1622CG0010, UNPIN0783CG0010, UNPIN0368CG0090, UNPIN1370CG0010, UNPIN1101CG0020, UNPIN1101CG0010, UNPIN0169CG0010, UNPIN0035CG0160, UNPIN0024CG0370, UNPIN0024CG0430, UNPIN0001CG1490, UNPIN0024CG0450, UNPIN0194CG0230, UNPIN0262CG0090, UNPIN0263CG0190, UNPIN0009CG0770

Subsystem: ethylene biosynthesis III (microbes)